Heme O biosynthesis in Tsukamurella conjunctivitidis

Class: Porphyrin-containing compound metabolism. Proteins placed by automatic annotation (unreviewed entries).

Sub-pathway: heme O from protoheme
Step 1 of 1: heme o synthase (EC 2.5.1.141). Genes: ctaB (FK530_07140, A0A5C5S3X0)
  heme b + (2E,6E)-farnesyl diphosphate + H2O = Fe(II)-heme o + diphosphate [RHEA:28070]
